Carbon fixation pathways in prokaryotes - Acinetobacter defluvii
KEGG pathway adv00720
Organism: Acinetobacter defluvii (Prokaryotes > Bacteria > other Gammaproteobacteria > Acinetobacter)
Derived from the reference map by orthology, which does not show that the pathway is active here.
Class: Metabolism > Energy metabolism

[Phosphate acetyltransferase-acetate kinase pathway, acetyl-CoA => acetate (module M00579, complete in this genome)]
(1) Acetyl-CoA <=> Acetyl phosphate. Acetyl-CoA + Orthophosphate <=> CoA + Acetyl phosphate (R00230, EC 2.3.1.8). Catalysed by phosphate acetyltransferase: DJ533_16360.
(2) Acetyl phosphate <=> Acetate. ATP + Acetate <=> ADP + Acetyl phosphate (R00315, EC 2.7.2.1). Catalysed by acetate kinase: DJ533_16355.

[Reductive citrate cycle (Arnon-Buchanan cycle) (module M00173, partly present)]
(1) Acetyl-CoA => Pyruvate. Reaction R01196 or R10866. No gene is listed for this step.
(2) Pyruvate => Phosphoenolpyruvate. ATP + Pyruvate + H2O <=> AMP + Phosphoenolpyruvate + Orthophosphate (R00199, EC 2.7.9.2). Catalysed by pyruvate, water dikinase: ppsA (DJ533_07635).
(3) Phosphoenolpyruvate => Oxaloacetate. Orthophosphate + Oxaloacetate <=> H2O + Phosphoenolpyruvate + CO2 (R00345, EC 4.1.1.31). Catalysed by phosphoenolpyruvate carboxylase: DJ533_18325.
(4) Oxaloacetate => (S)-Malate. (S)-Malate + NAD+ <=> Oxaloacetate + NADH + H+ (R00342, EC 1.1.1.37). Catalysed by malate dehydrogenase: DJ533_05255.
(5) (S)-Malate <=> Fumarate. (S)-Malate <=> Fumarate + H2O (R01082, EC 4.2.1.2). Catalysed by fumarate hydratase, class I: DJ533_16375; fumarate hydratase, class II: fumC (DJ533_09440).
(6) Fumarate <=> Succinate. Quinone + Succinate <=> Hydroquinone + Fumarate (R02164, EC 1.3.5.1). Catalysed by succinate dehydrogenase flavoprotein subunit: DJ533_06705; succinate dehydrogenase iron-sulfur subunit: DJ533_06710; succinate dehydrogenase cytochrome b subunit: sdhC (DJ533_00965), sdhC (DJ533_06695); succinate dehydrogenase membrane anchor subunit: sdhD (DJ533_06700).
(7) Succinate => Succinyl-CoA. ATP + Succinate + CoA <=> ADP + Orthophosphate + Succinyl-CoA (R00405, EC 6.2.1.5). Catalysed by succinyl-CoA synthetase alpha subunit: sucD (DJ533_06735); succinyl-CoA synthetase beta subunit: sucC (DJ533_06730).
(8) Succinyl-CoA => 2-Oxoglutarate. Reaction R01197. No gene is listed for this step.
(9) 2-Oxoglutarate => Isocitrate. Isocitrate + NADP+ <=> 2-Oxoglutarate + CO2 + NADPH + H+ (R00267, EC 1.1.1.42). Catalysed by isocitrate dehydrogenase: DJ533_05555, DJ533_12350.
(10) Isocitrate => cis-Aconitate. Isocitrate <=> cis-Aconitate + H2O (R01900, EC 4.2.1.3). Catalysed by aconitate hydratase 2 / 2-methylisocitrate dehydratase: DJ533_08050; aconitate hydratase A / 2-methylisocitrate dehydratase: acnA (DJ533_16295).
(11) cis-Aconitate => Citrate. Citrate <=> cis-Aconitate + H2O (R01325, EC 4.2.1.3). Catalysed by aconitate hydratase 2 / 2-methylisocitrate dehydratase: DJ533_08050; aconitate hydratase A / 2-methylisocitrate dehydratase: acnA.
(12) Citrate => (3S)-Citryl-CoA. Reaction R01322. No gene is listed for this step.
(13) (3S)-Citryl-CoA => Oxaloacetate + Acetyl-CoA. Reaction R00354. No gene is listed for this step.

[Further reactions]
* Acetyl-CoA => Malonyl-CoA. ATP + Acetyl-CoA + HCO3- <=> ADP + Orthophosphate + Malonyl-CoA (R00742, EC 6.4.1.2). Catalysed by acetyl-CoA carboxylase, biotin carboxylase subunit: accC (DJ533_09380); acetyl-CoA carboxylase carboxyl transferase subunit alpha: DJ533_16025; acetyl-CoA carboxylase carboxyl transferase subunit beta: DJ533_05835; acetyl-CoA carboxylase biotin carboxyl carrier protein: accB (DJ533_09375).
* Acetoacetyl-CoA => Acetyl-CoA. 2 Acetyl-CoA <=> CoA + Acetoacetyl-CoA (R00238, EC 2.3.1.9). Catalysed by acetyl-CoA C-acetyltransferase: DJ533_05775, DJ533_08795, DJ533_10235, DJ533_15445.
* 10-Formyltetrahydrofolate => 5,10-Methenyltetrahydrofolate. 5,10-Methenyltetrahydrofolate + H2O <=> 10-Formyltetrahydrofolate + H+ (R01655, EC 3.5.4.9). Catalysed by methylenetetrahydrofolate dehydrogenase (NADP+) / methenyltetrahydrofolate cyclohydrolase: folD (DJ533_14135).
* 5,10-Methenyltetrahydrofolate => 5,10-Methylenetetrahydrofolate. 5,10-Methylenetetrahydrofolate + NADP+ <=> 5,10-Methenyltetrahydrofolate + NADPH (R01220, EC 1.5.1.5). Catalysed by methylenetetrahydrofolate dehydrogenase (NADP+) / methenyltetrahydrofolate cyclohydrolase: folD.
* 5,10-Methylenetetrahydrofolate => 5-Methyltetrahydrofolate. 5-Methyltetrahydrofolate + NAD+ <=> 5,10-Methylenetetrahydrofolate + NADH + H+ (R07168, EC 1.5.1.54). Catalysed by methylenetetrahydrofolate reductase (NADH): metF (DJ533_12915).
* Acetate => Acetyl-CoA. ATP + Acetate + CoA <=> AMP + Diphosphate + Acetyl-CoA (R00235, EC 6.2.1.1). Catalysed by acetyl-CoA synthetase: acs (DJ533_03415), DJ533_07910, DJ533_09275.

[Modules complete in this genome]
* Phosphate acetyltransferase-acetate kinase pathway, acetyl-CoA => acetate (M00579)
